7-cyano-7-deazaguanine biosynthesis in Micromonospora nigra

Class: Purine metabolism. Proteins placed by automatic annotation (unreviewed entries).

Member: 6-carboxytetrahydropterin synthase (EC 4.1.2.50). Genes: GA0070616_0136 (A0A1C6R7X1), GA0070616_5029 (A0A1C6SYS0)
  7,8-dihydroneopterin 3'-triphosphate + H2O = 6-carboxy-5,6,7,8-tetrahydropterin + triphosphate + acetaldehyde + 2 H(+) [RHEA:27966]
Member: 7-carboxy-7-deazaguanine synthase (EC 4.3.99.3). Genes: queE (GA0070616_0135, A0A1C6R821)
  6-carboxy-5,6,7,8-tetrahydropterin + H(+) = 7-carboxy-7-carbaguanine + NH4(+) [RHEA:27974]
